One subsystem of EMBL GEMs Geopsychrobacter electrodiphilus DSM 16401, a genome-scale metabolic model of Geopsychrobacter electrodiphilus DSM 16401: 3 reactions and 3 genes.
The model file names no subsystems; reactions are grouped by the subsystem or pathway that their identifiers have in BiGG, VMH, KEGG or MetaCyc, so a group may be only a fragment of its pathway.

- ATP + Deamino-NAD+ + L-Glutamine + H2O => AMP + L-Glutamate + H+ + Nicotinamide adenine dinucleotide + Diphosphate in the cytosol. Nicotinate-mononucleotide adenylyltransferase (EC 6.3.5.1), encoded by WP_020674961.1 or WP_020675378.1.
- H2O + NMN => Phosphate + N Ribosylnicotinamide C11H15N2O5 in the cytosol. Nicotinamide ribonucleotide phosphohydrolase (EC 3.1.3.5), no gene assigned.
- Phosphate + N Ribosylnicotinamide C11H15N2O5 <=> H+ + Nicotinamide + Alpha-D-Ribose 1-phosphate in the cytosol. Purine nucleoside phosphorylase (EC 2.4.2.1), encoded by WP_020675761.1.

Subsystem: NAD Metabolism